Organism: Aegilops tauschii
Source: MapMan bin assignment (PLAZA 5.0)

Genes assigned to this bin (2):
- AET5Gv20092400
- AET5Gv20872500

MapMan bin: Chromatin organisation > DNA methylation > cytosine methylation reader activities > methylation reader (MBD10-11)
Identifier: 12.5.4.3
Parent bin: Chromatin organisation > DNA methylation > cytosine methylation reader activities
